Organism: Beta vulgaris
Source: MapMan bin assignment (PLAZA 5.0)

Genes assigned to this bin (1):
- EL10Ac5g12684

MapMan bin: Photosynthesis > photophosphorylation > cyclic electron flow > PGR5-PGRL1 complex > component PGRL1
Identifier: 1.1.6.1.2
Parent bin: Photosynthesis > photophosphorylation > cyclic electron flow > PGR5-PGRL1 complex
